Organism: Xenopus tropicalis

Receptors in cell-cell communication lists:
eng: listed by ConnectomeDB2025; inferred from the human pair; PMID 21708981
lrp1: listed by ConnectomeDB2025; inferred from the human pair; PMID 36028175
stab1: listed by ConnectomeDB2025; inferred from the human pair; PMID 16670288
vcam1: listed by ConnectomeDB2025; inferred from the human pair; PMID 17178915

Ligand: sparc